HepG2 (ecModels, cell_lines): Pyruvate metabolism
Organism: Homo sapiens
27 reactions and 31 genes.

1. HMR_1568, EC 1.2.1.4, 1.2.1.5
   acetaldehyde + H2O + NAD+ -> acetate + H+ + NADH  (cytosol)
   Genes: ALDH3B1 or ALDH3A1

2. HMR_4087, EC 1.1.1.38, 1.1.1.39
   malate + NAD+ -> CO2 + H+ + NADH + pyruvate  (mitochondria)
   Genes: ME2

3. HMR_4143, EC 6.4.1.1
   ATP + H+ + HCO3- + pyruvate -> ADP + OAA + Pi  (mitochondria)
   Genes: PC

4. HMR_4103, EC 4.1.1.32
   GTP + OAA -> CO2 + GDP + PEP  (mitochondria)
   Genes: PCK2

5. HMR_4280, EC 1.1.1.27
   H+ + NADH + pyruvate <-> L-lactate + NAD+  (mitochondria)
   Genes: LDHA

6. HMR_4089, EC 1.1.1.38, 1.1.1.40
   malate + NADP+ -> CO2 + H+ + NADPH + pyruvate  (cytosol)
   Genes: RWDD2A

7. HMR_8512, EC 1.1.2.4
   D-lactate + NAD+ <-> H+ + NADH + pyruvate  (cytosol)
   Genes: LDHD

8. HMR_4091, EC 1.1.1.38, 1.1.1.40
   malate + NADP+ -> CO2 + H+ + NADPH + pyruvate  (mitochondria)
   Genes: ME2

9. HMR_4193, EC 2.7.1.40
   CDP + PEP -> CTP + pyruvate  (cytosol)
   Genes: PKM or PKLR

10. HMR_8506, EC 1.2.1.3
   H2O + lactaldehyde + NAD+ -> H+ + L-lactate + NADH  (mitochondria)
   Genes: ALDH3A2 or ALDH2 or ALDH1B1 or ALDH9A1 or ALDH7A1

11. HMR_8511, EC 3.1.2.6
   (R)-S-lactoylglutathione + H2O -> D-lactate + GSH  (mitochondria)
   Genes: HAGH or HAGHL

12. HMR_8516
   DHAP -> methylglyoxal + Pi  (cytosol)
   Genes: AUH

13. HMR_3853, EC 4.4.1.5
   GSH + methylglyoxal -> (R)-S-lactoylglutathione  (cytosol)
   Genes: GLO1 or GLOD4

14. HMR_3857, EC 3.1.2.6
   (R)-S-lactoylglutathione + H2O -> D-lactate + GSH  (cytosol)
   Genes: HAGH or HAGHL

15. (R)-Lactate:Ferricytochrome-C 2-Oxidoreductase (HMR_3859), EC 1.1.2.4
   D-lactate [cytosol] + 2 ferricytochrome C [mitochondria] -> 2 ferrocytochrome C [mitochondria] + 2 H+ [cytosol] + pyruvate [cytosol]
   Genes: LDHD or CYB5D1

16. HMR_8502, EC 1.1.1.1
   (R)-S-lactoylglutathione + H+ + NADH <-> D-lactaldehyde + GSH + NAD+  (cytosol)
   Genes: ADHFE1 or ADH6 or ADH5 or ADH4

17. HMR_8504, EC 1.2.1.3
   D-lactaldehyde + H2O + NAD+ -> D-lactate + H+ + NADH  (cytosol)
   Genes: ALDH3A2 or ALDH2 or ALDH1B1 or ALDH9A1 or ALDH7A1

18. HMR_8509, EC 1.1.1.21, 1.1.1.2
   D-lactaldehyde + H+ + NADPH -> NADP+ + propane-1,2-diol  (cytosol)
   Genes: AKR7A2 or AKR1B1 or AKR1A1

19. HMR_8507
   NAD+ + propane-1,2-diol -> D-lactaldehyde + H+ + NADH  (cytosol)
   Genes: ADHFE1 or ADH6 or PTGR3 or ADH5 or ADH4

20. HMR_8508
   NAD+ + propane-1,2-diol -> H+ + lactaldehyde + NADH  (cytosol)
   Genes: ADHFE1 or ADH6 or PTGR3 or ADH5 or ADH4

21. Propane-1, 2-Diol:NAD+ 1-Oxidoreductase (HMR_3855), EC 1.1.1.21
   H+ + lactaldehyde + NADPH -> NADP+ + propane-1,2-diol  (cytosol)
   Genes: AKR1B1 or AKR1B10

22. HMR_8503, EC 1.2.1.4, 1.2.1.5
   H2O + lactaldehyde + NAD+ -> H+ + L-lactate + NADH  (cytosol)
   Genes: ALDH3B1 or ALDH3A2 or ALDH3A1 or ALDH9A1 or ALDH7A1

23. HMR_8514, EC 1.1.2.4
   2 ferricytochrome C [mitochondria] + L-lactate [cytosol] -> 2 ferrocytochrome C [mitochondria] + 2 H+ [cytosol] + pyruvate [cytosol]
   Genes: LDHD or CYB5D1

24. HMR_3854, EC 1.1.1.21
   H+ + methylglyoxal + NADH -> lactaldehyde + NAD+  (cytosol)
   Genes: AKR1B1 or AKR1B10

25. HMR_8497, EC 1.1.1.21, 1.1.1.2
   H+ + methylglyoxal + NADPH -> hydroxyacetone + NADP+  (cytosol)
   Genes: AKR7A2 or AKR1B1 or AKR1A1

26. HMR_8500, EC 1.1.1.21, 1.1.1.2
   H+ + hydroxyacetone + NADPH -> NADP+ + propane-1,2-diol  (cytosol)
   Genes: AKR7A2 or AKR1B1 or AKR1A1

27. HMR_8501, EC 1.1.1.79, 1.1.1.81
   H+ + methylglyoxal + NADPH -> D-lactaldehyde + NADP+  (cytosol)
   Genes: GRHPR

Genes: ALDH3B1, ALDH3A1, GLO1, GLOD4, AKR1B1, AKR1B10, HAGH, HAGHL, LDHD, CYB5D1, ME2, RWDD2A, PCK2, PC, PKM, PKLR, AKR7A2, AKR1A1, GRHPR, ADHFE1, ADH6, ADH5, ADH4, ALDH3A2, ALDH9A1, ALDH7A1, ALDH2, ALDH1B1, PTGR3, AUH, LDHA